A KEGG organism pathway
Organism: Acidithiobacillus thiooxidans (Prokaryotes > Bacteria > other Pseudomonadota > Acidithiobacillus)
Genes are placed on KEGG's reference pathway by orthology. The organism may not use every step.

Reaction sequence 1
1) Oxaloacetate + Acetyl-CoA <=> Citrate. Citrate + CoA <=> Acetyl-CoA + H2O + Oxaloacetate (R00351, EC 2.3.3.1, 2.3.3.5). Catalysed by citrate synthase: gltA (GCD22_00169).
2) Citrate <=> Isocitrate. Citrate <=> cis-Aconitate + H2O (R01325, EC 4.2.1.3). Catalysed by aconitate hydratase: aco2 (GCD22_00515). Then: Isocitrate <=> cis-Aconitate + H2O (R01900, EC 4.2.1.3). Catalysed by aconitate hydratase: aco2. Alternatively: Citrate <=> Isocitrate (R01324, EC 4.2.1.3). Catalysed by aconitate hydratase: aco2.
3) Isocitrate => 2-Oxoglutarate. Isocitrate + NADP+ <=> Oxalosuccinate + NADPH + H+ (R01899, EC 1.1.1.42). Catalysed by isocitrate dehydrogenase: icd (GCD22_00516). Then: Oxalosuccinate <=> 2-Oxoglutarate + CO2 (R00268, EC 1.1.1.42). Catalysed by isocitrate dehydrogenase: icd. Alternatively: Isocitrate + NADP+ <=> 2-Oxoglutarate + CO2 + NADPH + H+ (R00267, EC 1.1.1.42). Catalysed by isocitrate dehydrogenase: icd.

Reaction sequence 2
1) Pyruvate + Thiamin diphosphate => 2-(alpha-Hydroxyethyl)thiamine diphosphate. Pyruvate + Thiamin diphosphate <=> 2-(alpha-Hydroxyethyl)thiamine diphosphate + CO2 (R00014, EC 1.2.4.1). Catalysed by pyruvate dehydrogenase E1 component subunit alpha: pdhA (GCD22_02074), pdhA (GCD22_00164); pyruvate dehydrogenase E1 component subunit beta: pdhB (GCD22_02075), pdhB (GCD22_00165).
2) 2-(alpha-Hydroxyethyl)thiamine diphosphate + Enzyme N6-(lipoyl)lysine <=> [Dihydrolipoyllysine-residue acetyltransferase] S-acetyldihydrolipoyllysine + Thiamin diphosphate (R03270, EC 1.2.4.1). Catalysed by pyruvate dehydrogenase E1 component subunit alpha: pdhA; pyruvate dehydrogenase E1 component subunit beta: pdhB.
3) [Dihydrolipoyllysine-residue acetyltransferase] S-acetyldihydrolipoyllysine <=> Acetyl-CoA + Enzyme N6-(dihydrolipoyl)lysine. Acetyl-CoA + Enzyme N6-(dihydrolipoyl)lysine <=> CoA + [Dihydrolipoyllysine-residue acetyltransferase] S-acetyldihydrolipoyllysine (R02569, EC 2.3.1.12). Catalysed by pyruvate dehydrogenase E2 component (dihydrolipoyllysine-residue acetyltransferase): lta2 (GCD22_02076).
* Alternative to steps 1-3: Pyruvate => Acetyl-CoA. Pyruvate + CoA + NAD+ <=> Acetyl-CoA + CO2 + NADH + H+ (R00209, EC 1.2.1.104). Catalysed by pyruvate dehydrogenase E1 component subunit alpha: pdhA; pyruvate dehydrogenase E1 component subunit beta: pdhB; dihydrolipoyl dehydrogenase: gor (GCD22_01300), acoL (GCD22_02070), pdhD (GCD22_00166); pyruvate dehydrogenase E2 component (dihydrolipoyllysine-residue acetyltransferase): lta2.
4) Enzyme N6-(dihydrolipoyl)lysine <=> Enzyme N6-(lipoyl)lysine. Enzyme N6-(dihydrolipoyl)lysine + NAD+ <=> Enzyme N6-(lipoyl)lysine + NADH + H+ (R07618, EC 1.8.1.4). Catalysed by dihydrolipoyl dehydrogenase: gor, acoL, pdhD.

Reaction sequence 3 (genes listed for only part of it)
1) Acetyl-CoA + Oxaloacetate <=> Citrate. Reaction R00351 (gltA), as in step 1 of reaction sequence 1.
2) Citrate <=> Isocitrate. Reaction R01325 (aco2), as in step 2 of reaction sequence 1. Then: Reaction R01900 (aco2), as in step 2 of reaction sequence 1. Alternatively: Reaction R01324 (aco2), as in step 2 of reaction sequence 1.
3) Isocitrate => 2-Oxoglutarate. Reaction R01899 (icd), as in step 3 of reaction sequence 1. Then: Reaction R00268 (icd), as in step 3 of reaction sequence 1. Alternatively: Reaction R00267 (icd), as in step 3 of reaction sequence 1.
4) 2-Oxoglutarate + Enzyme N6-(lipoyl)lysine => [Dihydrolipoyllysine-residue succinyltransferase] S-succinyldihydrolipoyllysine. Reaction R00621 then R03316 or R01700. No gene is listed for this step.
5) [Dihydrolipoyllysine-residue succinyltransferase] S-succinyldihydrolipoyllysine <=> Succinyl-CoA + Enzyme N6-(dihydrolipoyl)lysine. Reaction R02570. No gene is listed for this step.
6) Enzyme N6-(dihydrolipoyl)lysine <=> Enzyme N6-(lipoyl)lysine. Reaction R07618 (gor, acoL, pdhD), as in step 4 of reaction sequence 2.
7) Succinyl-CoA <=> Succinate. ATP + Succinate + CoA <=> ADP + Orthophosphate + Succinyl-CoA (R00405, EC 6.2.1.5). Catalysed by succinyl-CoA synthetase alpha subunit: sucD (GCD22_00519); succinyl-CoA synthetase beta subunit: sucC (GCD22_00517).
8) Succinate <=> Fumarate. Reaction R02164. No gene is listed for this step.
9) Fumarate <=> (S)-Malate. (S)-Malate <=> Fumarate + H2O (R01082, EC 4.2.1.2). Catalysed by fumarate hydratase, class II: fumC (GCD22_03309).
10) (S)-Malate => Oxaloacetate. Reaction R00342 or R00361. No gene is listed for this step.

Name of this pathway: Citrate cycle (TCA cycle) - Acidithiobacillus thiooxidans
KEGG pathway atx00020
Class: Metabolism > Carbohydrate metabolism

Modules complete in this genome
* Citrate cycle, first carbon oxidation, oxaloacetate => 2-oxoglutarate (M00010)
* Pyruvate oxidation, pyruvate => acetyl-CoA (M00307)
